Dimethylallyl diphosphate biosynthesis in Streptomyces palmae

Class: Isoprenoid biosynthesis. Proteins placed by automatic annotation (unreviewed entries).

Sub-pathway: dimethylallyl diphosphate from (2E)-4-hydroxy-3-methylbutenyl diphosphate
Step 1 of 1: 4-hydroxy-3-methylbut-2-enyl diphosphate reductase (EC 1.17.7.4). Genes: ispH (E4099_23965, A0A4Z0GL50)
  isopentenyl diphosphate + 2 oxidized [2Fe-2S]-[ferredoxin] + H2O = (2E)-4-hydroxy-3-methylbut-2-enyl diphosphate + 2 reduced [2Fe-2S]-[ferredoxin] + 2 H(+) [RHEA:24488]
  dimethylallyl diphosphate + 2 oxidized [2Fe-2S]-[ferredoxin] + H2O = (2E)-4-hydroxy-3-methylbut-2-enyl diphosphate + 2 reduced [2Fe-2S]-[ferredoxin] + 2 H(+) [RHEA:24825]
Step 1 of 1: 4-hydroxy-3-methylbut-2-enyl diphosphate reductase (EC 1.17.7.4). Genes: ispH (E4099_25775, A0A4Z0GI24)
  dimethylallyl diphosphate + 2 oxidized [2Fe-2S]-[ferredoxin] + H2O = (2E)-4-hydroxy-3-methylbut-2-enyl diphosphate + 2 reduced [2Fe-2S]-[ferredoxin] + 2 H(+) [RHEA:24825]
  isopentenyl diphosphate + 2 oxidized [2Fe-2S]-[ferredoxin] + H2O = (2E)-4-hydroxy-3-methylbut-2-enyl diphosphate + 2 reduced [2Fe-2S]-[ferredoxin] + 2 H(+) [RHEA:24488]

Sub-pathway: dimethylallyl diphosphate from isopentenyl diphosphate
Step 1 of 1: isopentenyl-diphosphate Delta-isomerase (EC 5.3.3.2). Genes: idi (E4099_24315, A0A4Z0GKD6)
  isopentenyl diphosphate = dimethylallyl diphosphate [RHEA:23284]
